Organism: Cardamine hirsuta
Source: MapMan bin assignment (PLAZA 5.0)

Genes assigned to this bin (1):
- CARHR035950

MapMan bin: Photosynthesis > photophosphorylation > photosystem II > photosynthetic acclimation > non-photochemical quenching (NPQ) > qE/qZ-type quenching > pH-sensor protein (PsbS)
Identifier: 1.1.1.5.3.1.1
Parent bin: Photosynthesis > photophosphorylation > photosystem II > photosynthetic acclimation > non-photochemical quenching (NPQ) > qE/qZ-type quenching
